Exchange/demand reaction in Alistipes senegalensis JC50
Subsystem of AGORA2 Alistipes senegalensis JC50, a genome-scale metabolic model of Alistipes senegalensis JC50, version 2.01. It holds 415 reactions and 98 genes.

1. Demand for ATP, Cytosolic (DM_atp_c_)
   ATP + H2O → ADP + H+ + phosphate  (cytosol)

2. DNA replication (dreplication)
   → DNA replication  (cytosol)
   Genes: HGAL_RS05600 and HGAL_RS06945 and HGAL_RS14495 and HGAL_RS05820 and unknown genes and HGAL_RS07110 and HGAL_RS07145 and HGAL_RS14575 and HGAL_RS02320 and HGAL_RS05650 and HGAL_RS13180 and HGAL_RS14170 and unknown gene and HGAL_RS07140 and (HGAL_RS02510 or HGAL_RS05185 or HGAL_RS15870 or HGAL_RS15725 or HGAL_RS01450) and unknown gene and HGAL_RS10515 and unknown genes and HGAL_RS04390 and unknown gene

3. Protein biosynthesis (pbiosynthesis)
   → Protein biosynthesis  (cytosol)
   Genes: HGAL_RS11870 and HGAL_RS08910 and HGAL_RS06445 and HGAL_RS15000 and HGAL_RS14835 and HGAL_RS14795 and HGAL_RS11720 and HGAL_RS08905 and HGAL_RS14940 and HGAL_RS13650 and HGAL_RS14865 and unknown gene and HGAL_RS14890 and HGAL_RS14850 and HGAL_RS14905 and HGAL_RS14935 and HGAL_RS11775 and HGAL_RS14830 and HGAL_RS14885 and HGAL_RS10510 and HGAL_RS14900 and HGAL_RS14925 and HGAL_RS00220 and HGAL_RS11780 and HGAL_RS00690 and HGAL_RS14875 and HGAL_RS00215 and HGAL_RS02170 and HGAL_RS14775 and HGAL_RS17585 and HGAL_RS17470 and HGAL_RS04565 and HGAL_RS14810 and HGAL_RS02215 and HGAL_RS14790 and HGAL_RS01935 and HGAL_RS06455 and HGAL_RS14815 and HGAL_RS09880 and HGAL_RS14950 and HGAL_RS14825 and HGAL_RS06450 and HGAL_RS03490 and HGAL_RS13615 and HGAL_RS02120 and HGAL_RS14870 and HGAL_RS00625 and HGAL_RS11785 and HGAL_RS14805 and HGAL_RS06400 and HGAL_RS09265 and HGAL_RS09780 and HGAL_RS02150 and unknown gene and HGAL_RS09825 and HGAL_RS14630 and HGAL_RS00695 and HGAL_RS14845 and HGAL_RS14880 and HGAL_RS11925 and HGAL_RS17560 and HGAL_RS05565 and HGAL_RS14895 and unknown gene and HGAL_RS14860 and HGAL_RS14820 and unknown genes and HGAL_RS05455 and HGAL_RS14855 and HGAL_RS12560 and HGAL_RS09270 and HGAL_RS00685 and HGAL_RS04325 and HGAL_RS14840 and HGAL_RS14930

4. RNA transcription (rtranscription)
   → RNA transcription  (cytosol)
   Genes: unknown gene and HGAL_RS14430 and HGAL_RS16075 and unknown genes and HGAL_RS08865 and HGAL_RS00705 and HGAL_RS09450 and HGAL_RS00700 and HGAL_RS10405 and unknown gene and HGAL_RS14945

Boundary reactions, cytosol, leaves the system: 5-deoxyribose.

Boundary reactions, extracellular space, both ways: 1-hydroxy S-ibuprofen; 1-hydroxy S-ibuprofen-glucuronide; 1-OH-midazolam-glucuronide; 1-OH-midazolam; meso-2,6-Diaminoheptanedioate; 2-hydroxy-atorvastatin-acid / ortho-hydroxy-atorvastatin acid; 2-hydroxy-atorvastatin-acyl-glucuronide; 2-hydroxy-atorvastatin-lactone / ortho-hydroxy-atorvastatin lactone; 2-hydroxy-atorvastatin-lactone-glucuronide; 2-hydroxy-S-ibuprofen; 2-hydroxy S-ibuprofen-glucuronide; 2-Oxobutanoate; 2-Hydroxycarbamazepine; 2-Hydroxy Carbamazepine Glucuronide; 2-Hydroxymetronidazole; 2-Hydroxymetronidazole Glucuronide; 3-hydroxy S-ibuprofen; 3-hydroxy S-ibuprofen-glucuronide; 3-methoxy-acetaminophen; 3-Hydroxycarbamazepine; 3-Hydroxy Carbamazepine Glucuronide; 3-Hydroxydesloratadine; 3-Hydroxydesloratadine Glucuronide; 3-Hydroxy N-Desethylamiodarone (3-Hydroxy_MDEA) (M8); 3-Hydroxy N-Desethylamiodarone Glucuronide (3-Hydroxy_MDEA_Glc) (M15); 3-Hydroxymorphinan; 3-Hydroxymorphinan O-Glucuronide; 4-Dehydroxytempol; 4-Dehydroxytempol 1-O-Glucuronide; 4-OH-midazolam-glucuronide; 4-Hydroxydiclofenac; 4-Hydroxydiclofenac Glucuronide; 4-Hydroxybenzyl Ketoprofen; 4-Hydroxybenzyl Ketoprofen Glucuronide; 4-Hydroxy Levamisole (M1); 4-Hydroxy Levamisole Glucuronide; 4-Hydroxymethamphetamine; 4-Hydroxymethamphetamine Glucuronide; 4-Hydroxypropanolol; 4-Hydroxypropranolol Glucuronide; 4-Hydroxytriazolam; 4-Hydroxy Triazolam Glucuronide; 4-Hydroxyvoriconazole; 4-Hydroxyvoriconazole Glucuronide; 4-OH-midazolam; 5-Hydroxy-Sulfapyridine; 5-Hydroxy-Sulfapyridine-O-Glucuronide; 5-hydroxy-fluvastatin; 5-hydroxy-fluvastatin-glucuronide; 6-beta-OH-gliclazide; 6-beta-OH-gliclazide-glucuronide; 6-hydroxy-fluvastatin; 6-hydroxy-fluvastatin-glucuronide; 7-beta-OH-gliclazide; 7-beta-OH-gliclazide-glucuronide; 7-hydroxy-Efavirenz; 7-hydroxy-Efavirenz Glucuronide; 8,14-Dihydroxyefavirenz; 8,14-Dihydroxyefavirenz Glucuronide; 8-hydroxy-Efavirenz; 8-hydroxy-Efavirenz Glucuronide; chenodeoxycholate; N-Hydroxylated Phenacetin; N-Hydroxylated Phenacetin Glucuronide; R-6-Hydroxywarfarin; R-6-Hydroxywarfarin Glucuronate; R-7-Hydroxywarfarin; R-7-Hydroxy Warfarin Glucuronate; R-8-Hydroxywarfarin; R-8-Hydroxywarfarin Glucuronate; S-4-Hydroxywarfarin; S-4-Hydroxywarfarin Glucuronate; S-6-Hydroxywarfarin; S-6-Hydroxywarfarin Glucuronate; Acetate; Acetyl 4-Aminobenzoylglycine; Acetyl 4-Aminobenzoylglycine Glucuronide; acetaminophen/ paracetamol; Acetaminophen Glucuronide; Acetaminophen glucuronide; Adenosine; 4-Hydroxyalprazolam; 4-Hydroxyalprazolam Glucuronide; Alpha-Hydroxyalprazolam; Alpha-Hydroxyalprazolam Glucuronide; Desmethylalfentanil (AM14); Desmethylalfentanil Glucuronide (AM14 Glucuronide); AM1c (cyclosporine); AM1c-glucuronide (cyclosporine); N-(4-Hydroxyphenyl)Propanamide (AM5); N-(4-Hydroxyphenyl)Propanamide Glucuronide (AM5 Glucuronide); Desmethylnoralfentanil (AM6); Desmethylnoralfentanil Glucuronide (AM6 Glucuronide); Amiodarone; Carboxylamiodarone (M12); Carboxylamiodarone Glucuronide (M19); Amiodarone Glucuronide (M16); 4-Aminobenzoylglycine; 4-Aminobenzoylglycine Glucuronide; Oxidation Product Of M3 M6; Amantadine M6 Glucuronide; L-arabinose; L-arginine; atorvastatin-acid; atorvastatin-acyl-glucuronide / G2; atorvastatin-ether-glucuronide -G1; atorvastatin-lactone; atorvastatin-lactone-ether-glucuronide / G3; (Bis-(P-Hydroxyphenyl)-Pyridyl-2-Methane; Bis-(P-Hydroxy-Phenyl)-Pyridyl-2-Methane Glucuronide; BILR 355; BILR M10; BILR M12; BILR M14; BILR M15; BILR M16; BILR M7; Brivudine; Bosentan; Bosentan Glucuronide; (E)-5-(2-Bromovinyl)Uracil; benzoate; Benzoic Acid Glucuronide; calcium(2+); S-carboxy ibuprofen; S-carboxy ibuprofen glucuronide; Cob(I)alamin; Carbamazepine; Carbamazepine Glucuronide; Cadmium; CD6168; CD6168 Glucuronide; Chloramphenicol; Chloramphenicol 3-Glucuronide; Cholate; Citrate; Chloride; Celecoxib; Carboxycelecoxib; Carboxycelecoxib Glucuronide; Celecoxib Glucuronide; Clopidogrel Carboxylic Acid; Clopidogrel Acyl-Beta-D-Glucuronide; Carbon dioxide; Co2+; chromate; cerivastatin-M1; cerivastatin-M23; Cu2+; cerivastatin-M1-glucuronide.

Boundary reactions, extracellular space, both ways: cerivastatin-M23-glucuronide; Cytidine; Deaminated Amiodarone (M5); Deaminated Amiodarone Glucuronide (M14); 2-deoxyadenosine; Diclofenac; Diclofenac Acyl Glucuronide; Deoxycytidine; Di-N-Desethylamiodarone (DDEA); Di-N-Desethylamiodarone Glucuronide Conjugate (DDEA_Glc); Desmethylastemizole; Desmethylastemozole Glucuronide; Gemcitabine; 2,2-Difluorodeoxyuridine; glycochenodeoxycholate; Deoxyguanosine; Digoxin; Digoxin 16-Glucuronide; Deoxyinosine; Deleobuvir; Deleobuvir Glucuronide; 5-O-Desmethyl Donepezil; 6-O-Desmethyldonepezil; Donepezil Metabolite M11; Donepezil Metabolite M12; Donepezil Metabolite M13; Donepezil Metabolite M14; Donepezil Metabolite M9; Etravarine Dihydroxylated (M4, M5, M6); Etravarine Dihydroxylated Glucuronide; Dihydroxyvoriconazole; Dihydroxyvoriconazole Glucuronide; Deoxyuridine; Dextrorphan; Dextrorphan O-Glucuronide; Efavirenz; Efavirenz Glucuronide; Eltrombopag; Eltrombopag Glucuronide (M2); Eltrombopag M3 (Glucuronide Conjugate); Eltrombopag M4 (Glucuronide Conjugate); Estradiol c; 17beta-estradiol 3-glucosiduronic acid; Estriol c; 16-Glucuronide-estriol; Estrone cytosol; estrone 3-glucosiduronic acid; Ezetimibe; Ezetimibe Glucuronide; Fe2+; Fe3+; Folate; Formate; D-Fructose; Fumarate; fluvastatin; fluvstatin-glucuronide; des-isopropyl-dihydro-fluvastatin-tetranor; des-isopropyl-dihydro-fluvastatin-tetranor-glucuronide; D-Galactose; D-Galacturonate; glycocholate; glucuronide-conjugate of 3-methoxy-acetaminophen; D-glucose; D-glucuronate; Galantamine; Galantamine Glucuronide; Glycine; Glycerol; Glycerol 3-phosphate; Gemfibrozil; Gemfibrozil 1-O-Beta-Glucuronide; Gemfibrozil M1 (4-Ring Hydroxylated Metabolite); Gemfibrozil M2 (Benzyl Alcohol Metabolite); Gemfibrozil M3 (Benzoic Acid Metabolite); M3 Glucuronide; M2 Glucuronide; M1 Glucuronide; Guanosine; glucuronide-thiomethyl-acetaminophen conjugate; Oxidized glutathione; proton; Water; Hexadecanoate (n-C16:0); Hg2+; Hesperetin; Hesperetin 3,7-Diglucuronide; Hesperetin 3-O-Glucuronide (Aglycone Of Hesperidin); Hesperetin 3-O-Sulfate; Hesperetin 3-O-Glucuronide 7-Sulfate; Hesperetin 7-O-Glucuronide (Aglycone Of Hesperidin); Hesperetin 7-O-Sulfate; Hesperetin 7-O-Glucuronide 3-Sulfate; ibuprofen-S; ibuprofen acyl glucuronide; Indomethacin; Indomethacin Glucuronide; Inosine; Indinavir; Indanyl Glucuronide M1; Isosorbide 5-Mononitrate; Isosorbide 5-Mononitrate 2-Beta-D-Glucuronide; potassium; Ketoprofen (2-(3-Benzoylphenyl)Propionic Acid); Ketoprofen Glucuronide; D-lactate; Lactulose; L-leucine; Losartan-E3174/ losartan-M6; Losartan; Losartan-N1-glucuronide; Losartan-M4 (glucuronide derivative); Losartan-N2-glucuronide / Losartan-M7; D-Mannose; Midazolam; Midazolam Glucuronide; Midazolam-Glucuronide; L-methionine; magnesium; Misonidazole; Misonidazole Glucuronide; Mn2+; Menaquinone 7; Morphine; Morphine 3-Glucuronide; Morphine 6-Glucuronide; Metronidazole; Metronidazole Beta-D-Glucuronide; Sodium; Ammonium; Nisoldipine (M5); Nisoldipine (M5) Glucuronide; Norverapamil; Norverapamil Glucuronide; O2; octadecanoate (n-C18:0); O-Desmethylepigalantamine; O-Desmethylepigalantamine Glucuronide; O-Desmethylgalantamine; O-Desmethylgalantamine Glucuronide; Etravarine Monohydroxylated (M1, M2, M3); Etravarine Monohydroxylated Glucuronide (M7); P-Hydroxyphenobarbital; Phenobarbital O-Glucuronide; Lead; Protoheme; p-hydroxyphenylpropionic acid; 3-(3-Hydroxyphenyl)Propionate Glucuronide; Phenacetin Glucuronide; hydrogenphosphate.

Boundary reactions, extracellular space, both ways: Diphosphate; Probenecid; Probenecid Acyl Beta-D-Glucuronide; Prontosil; Prontosil Glucuronide; Propranolol; Propranolol Glucuronide; Paroxetine Mi; Paroxetine Mii; Paroxetine Mii Glucuronide; Paroxetine Mi Glucuronide; pitavastatin; pitavastatin-glucuronide; pravastatin; pravastatin glucuronide; R406; Lactam N-Glucuronide Of R406; R529; Glucuronide R529; R788 (Fostamatinib); Regorafenib; regorafenib-N-ß-glucuronide; Repaglinide; Repaglinide Acyl-Beta-D-Glucuronide; Riboflavin; L-Rhamnose; SKF 104557 (N-Despropyl Ropinirole); SKF 104557 Carbamyl Glucuronide; SKF 96990; SKF 96990 Glucuronide; Hydroxy Ropinirole; SKF 89124 Glucuronide; rosuvastatin; rosuvastatin-glucuronide; Sb-611855 (Intermediate Of M3); Sb_Y (Intermediate Of M4); SCH 488128; SCH 57871; SCH 57871 Glucuronide; L-serine; Nw 1689 (N-Dealkylated Safinamide); Nw 1689 Acyl Glucuronide; Sulfathiazole; Sulfathiazole Glucuronide; Siroheme; simvastatin-acyl-glucuronide; 2-Sulfamoylacetylphenol; 2-Sulfamoylacetylphenol Glucuronide; simvastatin dihydroxy acid form; SN-38; SN38 glucuronide; sulfate; Spermidine; Sulfinpyrazone; Sulfinpyrazone Glucuronide; Sulfinpyrazone Sulfone; Sulfinpyrazone Sulfone Glucuronide; Sorivudine; Sitagliptin; Sitagliptin M3 (Ether Glucuronide Conjugate Of A Hydroxylated Derivative); Sitagliptin M4 (N-Carbomyl Glucuronide Conjugate); Stachyose; Succinate; N-(2-Methyl-3-Chlorophenyl)-Anthranilic Acid; Taurine; taurocholate; taurochenodeoxycholate; Troglitazone; Troglitazone Glucuronide; Thiamin; thiomethyl-sulphoxide-conjugate-acetaminophen; Thymidine; Tolfenamic Acid; Tolfenamic Acid 1A; Tolfenamic Acid 1B; Tolfenamic Acid 1X; Tolfenamic Acid 2; Tolfenamic Acid 2A; Tolfenamic Acid 3; Tolfenamic Acid 4; N-(2-Hydroxymethyl-3-Chlorophenyl)-Anthranilic Acid; N-(2-Hydroxymethyl-3-Chloro-4-Hydroxyphenyl)-Anthranilic Acid; N-(2-Formyl-3-Chlorophenyl) Anthranilic Acid; N-(2-Methyl-3- Chloro-4-Hydroxyphenyl)-Anthranilic Acid; Tolfenamic Acid M4A; N-(2-Methyl-3-Chloro-5-Hydroxyphenyl)-Anthranilic Acid; Tolfenamic Acid M5A; Tolfenamic Acid M5B; N-(2-Carboxy-3-Chlorophenyl)-Anthranilic Acid; N-(2-Methyl-3-Chloro-4-Metoxyphenyl)-Anthranilic Acid; Telmisartan; Telmisartan Glucuronide; thiomethyl-conjugate-acetaminophen; Tolcapone; Tolcapone N-Acetyl Amino Metabolite; Tolcapone N-Acetyl Amino Glucuronide; Tolcapone Amine Derivative; Tolcapone Amine Glucuronide; Tolcapone 3-Beta-D-Glucuronide; Tempol 1-O-Glucuronide And 4-O-Glucoside; Tempol 4-O-Glucoside; Tempol 4-O-Glucuronide; Tempol Hydroxylamine; thiomethyl-sulphoxide-acetaminophen-glucuronide; tetradecanoate (n-C14:0); Urea; Uridine; aldehydo-D-xylose; Zinc.

Boundary reactions, cytosol, both ways: Produced biomass.

Genes: HGAL_RS05600, HGAL_RS06945, HGAL_RS14495, HGAL_RS05820, HGAL_RS07110, HGAL_RS07145, HGAL_RS14575, HGAL_RS02320, HGAL_RS05650, HGAL_RS13180, HGAL_RS14170, HGAL_RS07140, HGAL_RS02510, HGAL_RS05185, HGAL_RS15870, HGAL_RS15725, HGAL_RS01450, HGAL_RS10515, HGAL_RS04390, HGAL_RS11870, HGAL_RS08910, HGAL_RS06445, HGAL_RS15000, HGAL_RS14835, HGAL_RS14795, HGAL_RS11720, HGAL_RS08905, HGAL_RS14940, HGAL_RS13650, HGAL_RS14865, HGAL_RS14890, HGAL_RS14850, HGAL_RS14905, HGAL_RS14935, HGAL_RS11775, HGAL_RS14830, HGAL_RS14885, HGAL_RS10510, HGAL_RS14900, HGAL_RS14925, HGAL_RS00220, HGAL_RS11780, HGAL_RS00690, HGAL_RS14875, HGAL_RS00215, HGAL_RS02170, HGAL_RS14775, HGAL_RS17585, HGAL_RS17470, HGAL_RS04565, HGAL_RS14810, HGAL_RS02215, HGAL_RS14790, HGAL_RS01935, HGAL_RS06455, HGAL_RS14815, HGAL_RS09880, HGAL_RS14950, HGAL_RS14825, HGAL_RS06450, HGAL_RS03490, HGAL_RS13615, HGAL_RS02120, HGAL_RS14870, HGAL_RS00625, HGAL_RS11785, HGAL_RS14805, HGAL_RS06400, HGAL_RS09265, HGAL_RS09780, HGAL_RS02150, HGAL_RS09825, HGAL_RS14630, HGAL_RS00695, HGAL_RS14845, HGAL_RS14880, HGAL_RS11925, HGAL_RS17560, HGAL_RS05565, HGAL_RS14895, HGAL_RS14860, HGAL_RS14820, HGAL_RS05455, HGAL_RS14855, HGAL_RS12560, HGAL_RS09270, HGAL_RS00685, HGAL_RS04325, HGAL_RS14840, HGAL_RS14930, HGAL_RS14430, HGAL_RS16075, HGAL_RS08865, HGAL_RS00705, HGAL_RS09450, HGAL_RS00700, HGAL_RS10405, HGAL_RS14945